7-cyano-7-deazaguanine biosynthesis in Prosthecochloris aestuarii DSM 271

Class: Purine metabolism. Proteins placed by automatic annotation (unreviewed entries).

Member: 6-carboxytetrahydropterin synthase (EC 4.1.2.50). Genes: Paes_0860 (B4S769), Paes_1550 (B4S932)
  7,8-dihydroneopterin 3'-triphosphate + H2O = 6-carboxy-5,6,7,8-tetrahydropterin + triphosphate + acetaldehyde + 2 H(+) [RHEA:27966]
Member: 7-carboxy-7-deazaguanine synthase (EC 4.3.99.3). Genes: queE (Paes_1702, B4S3I1)
  6-carboxy-5,6,7,8-tetrahydropterin + H(+) = 7-carboxy-7-carbaguanine + NH4(+) [RHEA:27974]
